Organism: Tindallia magadiensis. Proteins placed by automatic annotation (unreviewed entries).

Sub-pathway: alpha-ribazole from 5,6-dimethylbenzimidazole
Step 1 of 2: nicotinate-nucleotide--dimethylbenzimidazole phosphoribosyltransferase (EC 2.4.2.21). Genes: cobT (SAMN05192551_102124, A0A1I3C0M4)
  5,6-dimethylbenzimidazole + nicotinate beta-D-ribonucleotide = alpha-ribazole 5'-phosphate + nicotinate + H(+) [RHEA:11196]

Pathway: alpha-ribazole biosynthesis (nucleoside biosynthesis) in Tindallia magadiensis.
